Organism: Cyanidioschyzon merolae
Source: MapMan bin assignment (Mercator4 X4, Ensembl Plants 39)

PrfA-type peptide chain release factor (2):
- CYME_CMQ300C (mitochondrial peptide chain release factor RF-1)
- CYME_CMH024C (chloroplast peptide chain release factor RF-1)

PrfB-type peptide chain release factor (1):
CYME_CME148C

RRF ribosome recycling factor (2):
CYME_CMT419C, CMQ461C

MapMan bin: Protein biosynthesis > organelle translation machineries > translation termination
Identifier: 17.6.5
Parent bin: Protein biosynthesis > organelle translation machineries
Child terms with annotated genes: Protein biosynthesis > organelle translation machineries > translation termination > PrfA-type peptide chain release factor (2); Protein biosynthesis > organelle translation machineries > translation termination > PrfB-type peptide chain release factor (1); Protein biosynthesis > organelle translation machineries > translation termination > RRF ribosome recycling factor (2)
